Organism: Chenopodium quinoa
Source: MapMan bin assignment (MapMan store resource 546)

Genes assigned to this bin (5):
aur62043927-ra, aur62019158-ra, aur62028546-ra, aur62014422-ra, aur62033498-ra

MapMan bin: Protein biosynthesis > aminoacyl-tRNA synthetase activities > tyrosine-tRNA ligase
Identifier: 17.2.21
Parent bin: Protein biosynthesis > aminoacyl-tRNA synthetase activities
